Pyrimidine metabolism - Persephonella marina
KEGG pathway pmx00240
Organism: Persephonella marina (Prokaryotes > Bacteria > Aquificota > Persephonella)
Genes are placed on KEGG's reference pathway by orthology. The organism may not use every step.
Class: Metabolism > Nucleotide metabolism

[Pyrimidine ribonucleotide biosynthesis, UMP => UDP/UTP,CDP/CTP (module M00052, complete in this genome)]
1) UMP <=> UDP. ATP + UMP <=> ADP + UDP (R00158, EC 2.7.4.22). Catalysed by uridylate kinase: pyrH (PERMA_0233).
2) UDP <=> UTP. ATP + UDP <=> ADP + UTP (R00156, EC 2.7.4.6). Catalysed by nucleoside-diphosphate kinase: PERMA_1729.
3) UTP => CTP. ATP + UTP + Ammonia <=> ADP + Orthophosphate + CTP (R00571, EC 6.3.4.2). Catalysed by CTP synthase: pyrG (PERMA_0596). Alternatively: ATP + UTP + L-Glutamine + H2O <=> ADP + Orthophosphate + CTP + L-Glutamate (R00573, EC 6.3.4.2). Catalysed by CTP synthase: pyrG.
4) CTP <=> CDP. ATP + CDP <=> ADP + CTP (R00570, EC 2.7.4.6). Catalysed by nucleoside-diphosphate kinase: PERMA_1729.

[Deoxyribonucleotide biosynthesis, ADP/GDP/CDP/UDP => dATP/dGTP/dCTP/dUTP (module M00053, complete in this genome)]
1) ADP => dADP. dADP + Thioredoxin disulfide + H2O <=> Thioredoxin + ADP (R02017, EC 1.17.4.1). Catalysed by ribonucleoside-diphosphate reductase alpha chain: PERMA_0551, PERMA_0859; ribonucleoside-diphosphate reductase beta chain: PERMA_0549.
2) dADP => dATP. ATP + dADP <=> ADP + dATP (R01137, EC 2.7.4.6). Catalysed by nucleoside-diphosphate kinase: PERMA_1729.
3) New starting compound: GDP => dGDP. dGDP + Thioredoxin disulfide + H2O <=> GDP + Thioredoxin (R02019, EC 1.17.4.1). Catalysed by ribonucleoside-diphosphate reductase alpha chain: PERMA_0551, PERMA_0859; ribonucleoside-diphosphate reductase beta chain: PERMA_0549.
4) dGDP => dGTP. ATP + dGDP <=> ADP + dGTP (R01857, EC 2.7.4.6). Catalysed by nucleoside-diphosphate kinase: PERMA_1729.
5) New starting compound: CDP => dCDP. dCDP + Thioredoxin disulfide + H2O <=> Thioredoxin + CDP (R02024, EC 1.17.4.1). Catalysed by ribonucleoside-diphosphate reductase alpha chain: PERMA_0551, PERMA_0859; ribonucleoside-diphosphate reductase beta chain: PERMA_0549.
6) dCDP <=> dCTP. ATP + dCDP <=> ADP + dCTP (R02326, EC 2.7.4.6). Catalysed by nucleoside-diphosphate kinase: PERMA_1729.
7) New starting compound: UDP => dUDP. dUDP + Thioredoxin disulfide + H2O <=> Thioredoxin + UDP (R02018, EC 1.17.4.1). Catalysed by ribonucleoside-diphosphate reductase alpha chain: PERMA_0551, PERMA_0859; ribonucleoside-diphosphate reductase beta chain: PERMA_0549.
8) dUDP <=> dUTP. ATP + dUDP <=> ADP + dUTP (R02331, EC 2.7.4.6). Catalysed by nucleoside-diphosphate kinase: PERMA_1729.

[De novo pyrimidine biosynthesis, glutamine (+ PRPP) => UMP (module M00051, partly present)]
1) L-Glutamine => Carbamoyl phosphate. 2 ATP + L-Glutamine + HCO3- + H2O <=> 2 ADP + Orthophosphate + L-Glutamate + Carbamoyl phosphate (R00575, EC 6.3.5.5). Catalysed by carbamoyl-phosphate synthase large subunit: PERMA_0858, PERMA_0883, PERMA_1121; carbamoyl-phosphate synthase small subunit: carA (PERMA_1285).
2) Carbamoyl phosphate => N-Carbamoyl-L-aspartate. Carbamoyl phosphate + L-Aspartate <=> Orthophosphate + N-Carbamoyl-L-aspartate (R01397, EC 2.1.3.2). Catalysed by aspartate carbamoyltransferase catalytic subunit: pyrB (PERMA_0629).
3) N-Carbamoyl-L-aspartate <=> (S)-Dihydroorotate. (S)-Dihydroorotate + H2O <=> N-Carbamoyl-L-aspartate (R01993, EC 3.5.2.3). Catalysed by dihydroorotase: PERMA_0638.
4) (S)-Dihydroorotate <=> Orotate. (S)-Dihydroorotate + NAD+ <=> Orotate + H+ + NADH (R01869, EC 1.3.1.14). Catalysed by dihydroorotate dehydrogenase electron transfer subunit: PERMA_1386; dihydroorotate dehydrogenase (NAD+) catalytic subunit: PERMA_0405.
5) Orotate + 5-Phospho-alpha-D-ribose 1-diphosphate <=> Orotidine 5'-phosphate. Orotidine 5'-phosphate + Diphosphate <=> Orotate + 5-Phospho-alpha-D-ribose 1-diphosphate (R01870, EC 2.4.2.10). Catalysed by orotate phosphoribosyltransferase: pyrE (PERMA_0284).
6) Orotidine 5'-phosphate => UMP. Orotidine 5'-phosphate <=> UMP + CO2 (R00965, EC 4.1.1.23). Catalysed by orotidine-5'-phosphate decarboxylase: pyrF (PERMA_0426).

[Pyrimidine deoxyribonucleotide biosynthesis, UDP => dTTP (module M00938, partly present)]
1) UDP => dUDP. Reaction R02018 (PERMA_0551, PERMA_0859, PERMA_0549), as in step 7 of module M00053.
2) dUDP <=> dUTP. Reaction R02331 (PERMA_1729), as in step 8 of module M00053.
3) dUTP => dUMP. Reaction R02100. No gene is listed for this step.
4) dUMP => dTMP. 5,10-Methylenetetrahydrofolate + dUMP + NADPH + H+ <=> Tetrahydrofolate + dTMP + NADP+ (R06613, EC 2.1.1.148). Catalysed by thymidylate synthase (FAD): PERMA_1648.
5) dTMP => dTDP. ATP + dTMP <=> ADP + dTDP (R02094, EC 2.7.4.9). Catalysed by dTMP kinase: tmk (PERMA_0169).
6) dTDP <=> dTTP. ATP + dTDP <=> ADP + dTTP (R02093, EC 2.7.4.6). Catalysed by nucleoside-diphosphate kinase: PERMA_1729.

[Further reactions]
  Uracil => UMP. UMP + Diphosphate <=> Uracil + 5-Phospho-alpha-D-ribose 1-diphosphate (R00966, EC 2.4.2.9). Catalysed by uracil phosphoribosyltransferase: upp (PERMA_1366).
  UMP => Uridine. UMP + H2O <=> Uridine + Orthophosphate (R00963, EC 3.1.3.5). Catalysed by 5'/3'-nucleotidase: surE (PERMA_1380).
  dUMP => dUDP. ATP + dUMP <=> ADP + dUDP (R02098, EC 2.7.4.9). Catalysed by dTMP kinase: tmk.
  dUMP => Deoxyuridine. dUMP + H2O <=> Deoxyuridine + Orthophosphate (R02102, EC 3.1.3.5). Catalysed by 5'/3'-nucleotidase: surE.
  dTMP => Thymidine. dTMP + H2O <=> Thymidine + Orthophosphate (R01569, EC 3.1.3.5). Catalysed by 5'/3'-nucleotidase: surE.
  dTTP => dTMP. dTTP + H2O <=> dTMP + Diphosphate (R11323, EC 3.6.1.9). Catalysed by nucleoside triphosphate diphosphatase: PERMA_1365.
  UTP => UMP. UTP + H2O <=> UMP + Diphosphate (R00662, EC 3.6.1.9). Catalysed by nucleoside triphosphate diphosphatase: PERMA_1365.
  UTP => dUTP. UTP + Formate <=> dUTP + CO2 + H2O (R11635, EC 1.1.98.6). Catalysed by ribonucleoside-triphosphate reductase (formate): nrdD (PERMA_0297).
  CTP => CMP. CTP + H2O <=> CMP + Diphosphate (R00515, EC 3.6.1.9). Catalysed by nucleoside triphosphate diphosphatase: PERMA_1365.
  CMP => Cytidine. CMP + H2O <=> Cytidine + Orthophosphate (R00511, EC 3.1.3.5). Catalysed by 5'/3'-nucleotidase: surE.
  CMP <=> CDP. ATP + CMP <=> ADP + CDP (R00512, EC 2.7.4.25). Catalysed by CMP/dCMP kinase: cmk (PERMA_0150).
  dCMP => Deoxycytidine. dCMP + H2O <=> Deoxycytidine + Orthophosphate (R01664, EC 3.1.3.5). Catalysed by 5'/3'-nucleotidase: surE.
  dCMP <=> dCDP. ATP + dCMP <=> ADP + dCDP (R01665, EC 2.7.4.25). Catalysed by CMP/dCMP kinase: cmk.
  2'-Deoxy-5-hydroxymethylcytidine-5'-diphosphate => 2'-Deoxy-5-hydroxymethylcytidine-5'-triphosphate. 2'-Deoxy-5-hydroxymethylcytidine-5'-diphosphate + ATP <=> 2'-Deoxy-5-hydroxymethylcytidine-5'-triphosphate + ADP (R00139, EC 2.7.4.6). Catalysed by nucleoside-diphosphate kinase: PERMA_1729.
  dCTP => dUTP. dCTP + H2O <=> dUTP + Ammonia (R02325, EC 3.5.4.13). Catalysed by dCTP deaminase: PERMA_1053, dcd (PERMA_1644).
  CTP => dCTP. CTP + Formate <=> dCTP + CO2 + H2O (R11636, EC 1.1.98.6). Catalysed by ribonucleoside-triphosphate reductase (formate): nrdD.
  2',3'-Cyclic UMP => 3'-UMP. 2',3'-Cyclic UMP + H2O <=> 3'-UMP (R03538, EC 3.1.4.16). Catalysed by 2',3'-cyclic-nucleotide 2'-phosphodiesterase: PERMA_0122.
  3'-UMP => Uridine. 3'-UMP + H2O <=> Uridine + Orthophosphate (R01877, EC 3.1.3.6). Catalysed by 5'/3'-nucleotidase: surE.
  2',3'-Cyclic CMP => 3'-CMP. 2',3'-Cyclic CMP + H2O <=> 3'-CMP (R03929, EC 3.1.4.16). Catalysed by 2',3'-cyclic-nucleotide 2'-phosphodiesterase: PERMA_0122.
  3'-CMP => Cytidine. 3'-CMP + H2O <=> Cytidine + Orthophosphate (R02370, EC 3.1.3.6). Catalysed by 5'/3'-nucleotidase: surE.

[Modules complete in this genome]
  Pyrimidine ribonucleotide biosynthesis, UMP => UDP/UTP,CDP/CTP (M00052)
  Deoxyribonucleotide biosynthesis, ADP/GDP/CDP/UDP => dATP/dGTP/dCTP/dUTP (M00053)
